MapMan bin: Photosynthesis > carbon dioxide-bicarbonate interconversion > beta-type carbonic anhydrase
Species: Beta vulgaris subsp. vulgaris
Database: MapMan bin assignment (MapMan store resource 534)
Identifier: 1.5.2
Parent bin: Photosynthesis > carbon dioxide-bicarbonate interconversion

Genes assigned to this bin (4):
bv4_083470_nphg, bv6_148840_uffy, bv8_194450_rkme, bv9_221610_efeu
